1-deoxy-D-xylulose 5-phosphate biosynthesis in Aquabacterium soli

Class: Metabolic intermediate biosynthesis. Proteins placed by automatic annotation (unreviewed entries).

Sub-pathway: 1-deoxy-D-xylulose 5-phosphate from D-glyceraldehyde 3-phosphate and pyruvate
Step 1 of 1: 1-deoxy-D-xylulose-5-phosphate synthase (EC 2.2.1.7). Genes: dxs (EIP75_21340, A0A3R8TQ39)
  D-glyceraldehyde 3-phosphate + pyruvate + H(+) = 1-deoxy-D-xylulose 5-phosphate + CO2 [RHEA:12605]
